Organism: Syntrophus aciditrophicus SB, genome GCF_000013405.1 (Thermodesulfobacteriota); 4 of 7 orthologous groups of one pathway present.

- NrdD, Anaerobic ribonucleoside-triphosphate reductase (COG1328; EC 1.1.98.6): SYN_RS05885 (WP_041584795.1, 697 aa), SYN_RS08895 (WP_148202535.1, 694 aa)
  a ribonucleoside 5'-triphosphate + formate + H(+) = a 2'-deoxyribonucleoside 5'-triphosphate + CO2 + H2O
- Dut, dUTP pyrophosphatase (dUTPase) (COG0756; EC 3.6.1.23): SYN_RS12630 (WP_011418566.1, 150 aa)
  dUTP + H2O = dUMP + diphosphate + H(+)
- ThyX, Thymidylate synthase, FAD-dependent (COG1351; EC 2.1.1.148): SYN_RS13730 (WP_049750005.1, 503 aa)
  dUMP + (6R)-5,10-methylene-5,6,7,8-tetrahydrofolate + NADPH + H(+) = dTMP + (6S)-5,6,7,8-tetrahydrofolate + NADP(+)
- Tmk, Thymidylate kinase (COG0125; EC 2.7.4.9): SYN_RS08560 (WP_011417693.1, 219 aa), SYN_RS14935 (WP_011416301.1, 487 aa)
  dTMP + ATP = dTDP + ADP
Not found in this genome: Dcd (COG0717), Dut2 (COG4508), ThyA (COG0207)

Pathway or system: Thymidylate biosynthesis.
